# Amino sugar and nucleotide sugar metabolism - Burkholderia oklahomensis EO147
KEGG pathway bok00520
Organism: Burkholderia oklahomensis EO147 (Prokaryotes > Bacteria > Betaproteobacteria > Burkholderia)
Projected from a reference pathway through KEGG orthologs, so not all of it need apply to this organism.
Class: Metabolism > Glycan biosynthesis and metabolism

UDP-MurNAc biosynthesis, Fru-6P => UDP-MurNAc (module M00995, complete in this genome):
1) D-Fructose 6-phosphate => D-Glucosamine 6-phosphate. L-Glutamine + D-Fructose 6-phosphate <=> L-Glutamate + D-Glucosamine 6-phosphate (R00768, EC 2.6.1.16). Catalysed by glutamine---fructose-6-phosphate transaminase (isomerizing): glmS (DM82_6306), glmS (DM82_3529), DM82_3711.
2) D-Glucosamine 6-phosphate <=> alpha-D-Glucosamine 1-phosphate. alpha-D-Glucosamine 1-phosphate <=> D-Glucosamine 6-phosphate (R02060, EC 5.4.2.10). Catalysed by phosphoglucosamine mutase: glmM (DM82_800).
3) alpha-D-Glucosamine 1-phosphate => N-Acetyl-alpha-D-glucosamine 1-phosphate. Acetyl-CoA + alpha-D-Glucosamine 1-phosphate <=> CoA + N-Acetyl-alpha-D-glucosamine 1-phosphate (R05332, EC 2.3.1.157). Catalysed by bifunctional UDP-N-acetylglucosamine pyrophosphorylase / glucosamine-1-phosphate N-acetyltransferase: glmU (DM82_3530).
4) N-Acetyl-alpha-D-glucosamine 1-phosphate => UDP-N-acetyl-alpha-D-glucosamine. UTP + N-Acetyl-alpha-D-glucosamine 1-phosphate <=> Diphosphate + UDP-N-acetyl-alpha-D-glucosamine (R00416, EC 2.7.7.23). Catalysed by bifunctional UDP-N-acetylglucosamine pyrophosphorylase / glucosamine-1-phosphate N-acetyltransferase: glmU.
5) UDP-N-acetyl-alpha-D-glucosamine => UDP-N-acetyl-3-(1-carboxyvinyl)-D-glucosamine. Phosphoenolpyruvate + UDP-N-acetyl-alpha-D-glucosamine <=> UDP-N-acetyl-3-(1-carboxyvinyl)-D-glucosamine + Orthophosphate (R00660, EC 2.5.1.7). Catalysed by UDP-N-acetylglucosamine 1-carboxyvinyltransferase: murA (DM82_2840), DM82_5150.
6) UDP-N-acetyl-3-(1-carboxyvinyl)-D-glucosamine => UDP-N-acetylmuramate. UDP-N-acetylmuramate + NAD+ <=> UDP-N-acetyl-3-(1-carboxyvinyl)-D-glucosamine + NADH + H+ (R03191, EC 1.3.1.98). Catalysed by UDP-N-acetylmuramate dehydrogenase: murB (DM82_257). Alternatively: UDP-N-acetylmuramate + NADP+ <=> UDP-N-acetyl-3-(1-carboxyvinyl)-D-glucosamine + NADPH + H+ (R03192, EC 1.3.1.98). Catalysed by UDP-N-acetylmuramate dehydrogenase: murB.

UDP-MurNAc biosynthesis, anhMurNAc => UDP-MurNAc (module M00996, complete in this genome):
1) 1,6-Anhydro-N-acetyl-beta-muramate => N-Acetylmuramic acid 6-phosphate. ATP + 1,6-Anhydro-N-acetyl-beta-muramate + H2O <=> ADP + N-Acetylmuramic acid 6-phosphate (R12755, EC 2.7.1.170). Catalysed by anhydro-N-acetylmuramic acid kinase: DM82_2575.
2) N-Acetylmuramic acid 6-phosphate => N-Acetylmuramate. N-Acetylmuramic acid 6-phosphate + H2O <=> N-Acetylmuramate + Orthophosphate (R11785, EC 3.1.3.105). Catalysed by N-acetyl-D-muramate 6-phosphate phosphatase: gph (DM82_2149).
3) N-Acetylmuramate => N-Acetylmuramic acid alpha-1-phosphate. N-Acetylmuramate + ATP <=> N-Acetylmuramic acid alpha-1-phosphate + ADP (R11024, EC 2.7.1.221). Catalysed by N-acetylmuramate 1-kinase: DM82_85.
4) N-Acetylmuramic acid alpha-1-phosphate => UDP-N-acetylmuramate. N-Acetylmuramic acid alpha-1-phosphate + UTP <=> UDP-N-acetylmuramate + Diphosphate (R11025, EC 2.7.7.99). Catalysed by N-acetyl-alpha-D-muramate 1-phosphate uridylyltransferase: DM82_84.

UDP-Glc biosynthesis, Glc => UDP-Glc (module M00549, complete in this genome):
1) alpha-D-Glucose => alpha-D-Glucose 6-phosphate. ATP + alpha-D-Glucose <=> ADP + alpha-D-Glucose 6-phosphate (R01786, EC 2.7.1.2). Catalysed by glucokinase: glk (DM82_2243).
2) alpha-D-Glucose 6-phosphate <=> D-Glucose 1-phosphate. D-Glucose 1-phosphate <=> alpha-D-Glucose 6-phosphate (R00959, EC 5.4.2.2). Catalysed by phosphomannomutase / phosphoglucomutase: DM82_2328.
3) D-Glucose 1-phosphate <=> UDP-glucose. UTP + D-Glucose 1-phosphate <=> Diphosphate + UDP-glucose (R00289, EC 2.7.7.9). Catalysed by UTP--glucose-1-phosphate uridylyltransferase: galU (DM82_2438), galU (DM82_961), galU (DM82_5929).

GDP-D-Rha4N biosynthesis, Fru-6P => GDP-D-Rha4N (module M01006, complete in this genome):
1) D-Fructose 6-phosphate <=> D-Mannose 6-phosphate. D-Mannose 6-phosphate <=> D-Fructose 6-phosphate (R00772, EC 5.3.1.8). Catalysed by mannose-1-phosphate guanylyltransferase / mannose-6-phosphate isomerase: DM82_2477, DM82_6111, DM82_31.
2) D-Mannose 6-phosphate <=> D-Mannose 1-phosphate (R01818, EC 5.4.2.8). Catalysed by phosphomannomutase / phosphoglucomutase: DM82_2328.
3) D-Mannose 1-phosphate <=> GDP-mannose. GTP + D-Mannose 1-phosphate <=> Diphosphate + GDP-mannose (R00885, EC 2.7.7.13). Catalysed by mannose-1-phosphate guanylyltransferase / mannose-6-phosphate isomerase: DM82_2477, DM82_6111, DM82_31.
4) GDP-mannose => GDP-4-dehydro-6-deoxy-D-mannose. GDP-mannose <=> GDP-4-dehydro-6-deoxy-D-mannose + H2O (R00888, EC 4.2.1.47). Catalysed by GDPmannose 4,6-dehydratase: gmd (DM82_5937), gmd (DM82_2470).
5) GDP-4-dehydro-6-deoxy-D-mannose => GDP-4-amino-4,6-dideoxy-alpha-D-mannose. GDP-4-amino-4,6-dideoxy-alpha-D-mannose + 2-Oxoglutarate <=> GDP-4-dehydro-6-deoxy-D-mannose + L-Glutamate (R10460, EC 2.6.1.102). Catalysed by perosamine synthetase: DM82_4501.

UDP-GlcA/GalA biosynthesis, UDP-Glc => UDP-GlcA => UDP-GalA (module M00999, complete in this genome):
1) UDP-glucose => UDP-glucuronate. UDP-glucose + H2O + 2 NAD+ <=> UDP-glucuronate + 2 NADH + 2 H+ (R00286, EC 1.1.1.22). Catalysed by UDPglucose 6-dehydrogenase: DM82_6109, DM82_2136.
2) UDP-glucuronate <=> UDP-D-galacturonate (R01385, EC 5.1.3.6). Catalysed by UDP-glucuronate 4-epimerase: DM82_3838.

Further reactions:
* UDP-glucose <=> UDP-alpha-D-galactose (R00291, EC 5.1.3.2). Catalysed by UDP-glucose 4-epimerase: galE (DM82_2332).
* UDP-N-acetyl-alpha-D-glucosamine <=> UDP-N-acetyl-D-mannosamine (R00420, EC 5.1.3.14). Catalysed by UDP-N-acetylglucosamine 2-epimerase (non-hydrolysing): DM82_6313.
* Chitin => N-Acetyl-D-glucosamine. Chitin + H2O <=> N-Acetyl-D-glucosamine + Chitin (R01206, EC 3.2.1.14). Catalysed by chitinase: DM82_1292.
* N-Acetyl-D-glucosamine 6-phosphate => D-Glucosamine 6-phosphate. N-Acetyl-D-glucosamine 6-phosphate + H2O <=> D-Glucosamine 6-phosphate + Acetate (R02059, EC 3.5.1.25). Catalysed by N-acetylglucosamine-6-phosphate deacetylase: nagA (DM82_3710).
* N-Acetyl-D-glucosamine => N-Acetyl-D-glucosamine 6-phosphate. Protein N(pi)-phospho-L-histidine + N-Acetyl-D-glucosamine <=> Protein histidine + N-Acetyl-D-glucosamine 6-phosphate (R05199, EC 2.7.1.193). Catalysed by N-acetylglucosamine PTS system EIICBA or EIICB component: nagE (DM82_3713).
* N-Acetyl-D-glucosamine => N-Acetyl-alpha-D-glucosamine 1-phosphate. N-Acetyl-D-glucosamine + ATP <=> N-Acetyl-alpha-D-glucosamine 1-phosphate + ADP (R08968, EC 2.7.1.162, 2.7.1.-). Catalysed by N-acetylmuramate 1-kinase: DM82_85.
* D-Glucosamine => D-Glucosamine 6-phosphate. ATP + D-Glucosamine <=> ADP + D-Glucosamine 6-phosphate (R01961, EC 2.7.1.8). Catalysed by glucosamine kinase: DM82_3019.
* Chitin => Chitobiose. Chitin + H2O <=> Chitobiose + Chitin (R02334, EC 3.2.1.14). Catalysed by chitinase: DM82_1292.
* Chitobiose => N-Acetyl-D-glucosamine. Chitobiose + H2O <=> 2 N-Acetyl-D-glucosamine (R00022, EC 3.2.1.52). Catalysed by beta-N-acetylhexosaminidase: DM82_2044, DM82_926; hexosaminidase: chb (DM82_3714), DM82_365.
* alpha-D-Glucose 6-phosphate <=> beta-D-Fructose 6-phosphate (R02740, EC 5.3.1.9). Catalysed by glucose-6-phosphate isomerase: DM82_1607.
* alpha-D-Glucose 6-phosphate <=> D-Fructose 6-phosphate (R13199, EC 5.3.1.9). Catalysed by glucose-6-phosphate isomerase: DM82_1607.
* D-Glucose 1-phosphate <=> CDP-glucose. CTP + D-Glucose 1-phosphate <=> Diphosphate + CDP-glucose (R00956, EC 2.7.7.33). Catalysed by glucose-1-phosphate cytidylyltransferase: rfbF (DM82_4498).
* D-Mannose => D-Mannose 6-phosphate. Protein N(pi)-phospho-L-histidine + D-Mannose <=> Protein histidine + D-Mannose 6-phosphate (R02630, EC 2.7.1.191). Catalysed by mannose PTS system EIIA component: DM82_3653.
* D-Fructose => D-Fructose 6-phosphate. ATP + D-Fructose <=> ADP + D-Fructose 6-phosphate (R00760, EC 2.7.1.4). Catalysed by fructokinase: DM82_219, DM82_3540.

Other genes on the map:
* DM82_847: nucleotide sugar dehydrogenase family protein [K13015; EC 1.1.1.136]
* DM82_1541: glycosyl transferase 2 family protein [K10012; EC 2.4.2.53]
* DM82_1544: polysaccharide deacetylase family protein [K13014; EC 3.5.1.-]
* DM82_5939: 3-beta hydroxysteroid dehydrogenase/isomerase family protein [K22252; EC 1.1.1.135]
* DM82_2469: 3-beta hydroxysteroid dehydrogenase/isomerase family protein [K22252; EC 1.1.1.135]
* rfbG (DM82_4499): CDP-glucose 4,6-dehydratase [K01709; EC 4.2.1.45]
* ddhC (DM82_4500): CDP-4-keto-6-deoxy-D-glucose-3-dehydrase [K12452; EC 1.17.1.1]
* DM82_320: 2Fe-2S iron-sulfur cluster binding domain protein [K00523; EC 1.17.1.1]

Modules complete in this genome:
* UDP-Glc biosynthesis, Glc => UDP-Glc (M00549)
* UDP-GlcNAc biosynthesis, prokaryotes, Fru-6P => UDP-GlcNAc (M00909)
* UDP-MurNAc biosynthesis, Fru-6P => UDP-MurNAc (M00995)
* UDP-GlcA/GalA biosynthesis, UDP-Glc => UDP-GlcA => UDP-GalA (M00999)
* GDP-D-Rha4N biosynthesis, Fru-6P => GDP-D-Rha4N (M01006)
* UDP-MurNAc biosynthesis, anhMurNAc => UDP-MurNAc (M00996)
* GDP-Man biosynthesis, Fru-6P => GDP-Man (M01000)
